UMP biosynthesis via de novo pathway in Capnocytophaga ochracea DSM 7271

Class: Pyrimidine metabolism. Proteins placed by automatic annotation (unreviewed entries).

Sub-pathway: (S)-dihydroorotate from bicarbonate
Step 1 of 3: carbamoyl-phosphate synthase (glutamine-hydrolyzing) (EC 6.3.5.5); glutaminase (EC 3.5.1.2). Genes: carA (Coch_0275, C7M5M8)
  hydrogencarbonate + L-glutamine + 2 ATP + H2O = carbamoyl phosphate + L-glutamate + 2 ADP + phosphate + 2 H(+) [RHEA:18633]
  L-glutamine + H2O = L-glutamate + NH4(+) [RHEA:15889]
Step 2 of 3: aspartate carbamoyltransferase (EC 2.1.3.2). Genes: pyrB (Coch_0370, C7M656)
  carbamoyl phosphate + L-aspartate = N-carbamoyl-L-aspartate + phosphate + H(+) [RHEA:20013]

Sub-pathway: orotate from (S)-dihydroorotate (quinone route)
Step 1 of 1: dihydroorotate dehydrogenase (quinone) (EC 1.3.5.2). Genes: pyrD (Coch_2166, C7M3T4)
  (S)-dihydroorotate + a quinone = orotate + a quinol [RHEA:30187]

Sub-pathway: UMP from orotate
Step 1 of 2: orotate phosphoribosyltransferase (EC 2.4.2.10). Genes: pyrE (Coch_1652, C7M7B7)
  orotidine 5'-phosphate + diphosphate = orotate + 5-phospho-alpha-D-ribose 1-diphosphate [RHEA:10380]
Step 2 of 2: orotidine-5'-phosphate decarboxylase (EC 4.1.1.23). Genes: Coch_1970 (C7M8Y5)
  orotidine 5'-phosphate + H(+) = UMP + CO2 [RHEA:11596]
